CTP biosynthesis via salvage pathway in Pseudidiomarina taiwanensis

Class: Pyrimidine metabolism. Proteins placed by automatic annotation (unreviewed entries).

Sub-pathway: CTP from cytidine
Step 1 of 3: uridine/cytidine kinase (EC 2.7.1.48). Genes: udk (CWI83_01050, A0A432ZMN2)
  cytidine + ATP = CMP + ADP + H(+) [RHEA:24674]
  uridine + ATP = UMP + ADP + H(+) [RHEA:16825]
